Organism: Pseudolysobacter antarcticus. Proteins placed by automatic annotation (unreviewed entries).

Sub-pathway: D-alanine from L-alanine
Step 1 of 1: alanine racemase (EC 5.1.1.1). Genes: alr (ELE36_06475, A0A411HHZ9)
  L-alanine = D-alanine [RHEA:20249]

Pathway: D-alanine biosynthesis (amino-acid biosynthesis) in Pseudolysobacter antarcticus.
